Lipids in Sediminibacillus albus CGMCC 1 6502
Subsystem of EMBL GEMs Sediminibacillus albus CGMCC 1 6502, a genome-scale metabolic model of Sediminibacillus albus CGMCC 1 6502. It holds 6 reactions and 7 genes.
The model file names no subsystems; reactions are grouped by the subsystem or pathway that their identifiers have in BiGG, VMH, KEGG or MetaCyc, so a group may be only a fragment of its pathway.

1. Acetyl CoA C acyltransferase  decanoyl CoA, EC 2.3.1.16
   Acetyl-CoA + Decanoyl CoA <=> 3-Oxododecanoyl-CoA + Coenzyme A  (cytosol)
   Genes: WP_093213302.1

2. Acetyl CoA C acyltransferase  dodecanoyl CoA
   Acetyl-CoA + Dodecanoyl CoA n C120CoA <=> 3-Oxotetradecanoyl-CoA + Coenzyme A  (cytosol)
   Genes: WP_093213302.1

3. Acyl CoA dehydrogenase  2 methylbutnoyl CoA, EC 1.3.99.2
   O2 + 2 2-Methylbutanoyl-CoA => 2 H2O + 2 Trans-2-Methylbut-2-enoyl-CoA  (cytosol)
   Genes: WP_093210522.1 or WP_093213270.1 or WP_093213304.1

4. Acyl CoA dehydrogenase  decanoyl CoA, EC 1.1.1, 1.3.99.3
   Nicotinamide adenine dinucleotide + Decanoyl CoA <=> Trans-Dec-2-enoyl-CoA + H+ + Nicotinamide adenine dinucleotide - reduced  (cytosol)
   Genes: WP_093213760.1 or WP_093213762.1

5. Acyl CoA dehydrogenase  dodecanoyl CoA
   Nicotinamide adenine dinucleotide + Dodecanoyl CoA n C120CoA <=> H+ + Nicotinamide adenine dinucleotide - reduced + Trans Dodec 2 enoyl CoA  (cytosol)
   Genes: WP_093213760.1 or WP_093213762.1

6. 3 hydroxyacyl CoA dehydrogenase
   Nicotinamide adenine dinucleotide + 3-Hydroxy-2-methylpropanoate => H+ + Nicotinamide adenine dinucleotide - reduced + S Methylmalonate semialdehyde  (cytosol)
   Genes: WP_093213300.1

Genes: WP_093213302.1, WP_093210522.1, WP_093213270.1, WP_093213304.1, WP_093213760.1, WP_093213762.1, WP_093213300.1